Protein modification > cysteine disulfide formation > mitochondrion > sulfhydryl oxidase (ERV1)
Miscanthus sinensis, MapMan bin assignment (PLAZA 5.0)

Identifier: 18.12.3.1
Parent bin: Protein modification > cysteine disulfide formation > mitochondrion

Genes assigned to this bin (2):
- Misin01G443800
- Misin02G424100
